Pathway: Carotenoid biosynthesis - Rossellomorea vietnamensis
KEGG pathway bvq00906
Organism: Rossellomorea vietnamensis (Prokaryotes > Bacteria > Bacilli > Rossellomorea)
The steps and any description are KEGG's general ones. This genome's genes are matched to them by orthology.
Class: Metabolism > Metabolism of terpenoids and polyketides

## Reactions
15-cis-Phytoene => all-trans-Phytofluene. 15-cis-Phytoene + Acceptor <=> all-trans-Phytofluene + Reduced acceptor (R09692, EC 1.3.99.28, 1.3.99.29, 1.3.99.31). Catalysed by phytoene desaturase: crtI (FHE72_04680).
all-trans-Phytofluene => all-trans-zeta-Carotene. all-trans-Phytofluene + Acceptor <=> all-trans-zeta-Carotene + Reduced acceptor (R04787, EC 1.3.99.28, 1.3.99.29, 1.3.99.31). Catalysed by phytoene desaturase: crtI.
all-trans-zeta-Carotene => all-trans-Neurosporene. all-trans-zeta-Carotene + Reduced acceptor + Oxygen <=> all-trans-Neurosporene + 2 H2O + Acceptor (R04798, EC 1.3.99.26, 1.3.99.28, 1.3.99.31). Catalysed by phytoene desaturase: crtI.
all-trans-Neurosporene => Lycopene. all-trans-Neurosporene + Reduced acceptor + Oxygen <=> Lycopene + Acceptor + 2 H2O (R04800, EC 1.3.99.26, 1.3.99.31). Catalysed by phytoene desaturase: crtI.
4,4'-Diapophytoene => 4,4'-Diaponeurosporene. 4,4'-Diapophytoene + 3 FAD <=> 4,4'-Diaponeurosporene + 3 FADH2 (R07653, EC 1.3.8.2). Catalysed by 4,4'-diapophytoene desaturase: crtI (FHE72_07975).
4,4'-Diaponeurosporenic acid <=> Glucosyl-4,4'-diaponeurosporenoate (R07655, EC 2.4.1.-). Catalysed by 4,4'-diaponeurosporenoate glycosyltransferase: FHE72_04685.
Glucosyl-4,4'-diaponeurosporenoate <=> Staphyloxanthin (R07656, EC 2.3.1.-). Catalysed by glycosyl-4,4'-diaponeurosporenoate acyltransferase: FHE72_04675.
4,4'-Diaponeurosporene => 4,4'-Diapolycopene. 4,4'-Diaponeurosporene + FAD <=> 4,4'-Diapolycopene + FADH2 (R09746, EC 1.3.8.2). Catalysed by 4,4'-diapophytoene desaturase: crtI.
